Pathway: Valine, leucine and isoleucine biosynthesis - Mucisphaera calidilacus
KEGG pathway mcad00290
Organism: Mucisphaera calidilacus (Prokaryotes > Bacteria > Planctomycetota > Mucisphaera)
The steps and any description are KEGG's general ones. This genome's genes are matched to them by orthology.
Class: Metabolism > Amino acid metabolism

## Valine/isoleucine biosynthesis, pyruvate => valine / 2-oxobutanoate => isoleucine (module M00019, complete in this genome)
1. Pyruvate => (S)-2-Acetolactate. (S)-2-Acetolactate + CO2 <=> 2 Pyruvate (R00226, EC 2.2.1.6). Catalysed by acetolactate synthase I/II/III large subunit: ilvB (Pan265_01440), budB (Pan265_26940); acetolactate synthase I/III small subunit: ilvH (Pan265_14650).
2. (S)-2-Acetolactate <=> 3-Hydroxy-3-methyl-2-oxobutanoic acid (R05071, EC 1.1.1.86). Catalysed by ketol-acid reductoisomerase: ilvC (Pan265_19830).
3. 3-Hydroxy-3-methyl-2-oxobutanoic acid <=> (R)-2,3-Dihydroxy-3-methylbutanoate. (R)-2,3-Dihydroxy-3-methylbutanoate + NADP+ <=> 3-Hydroxy-3-methyl-2-oxobutanoic acid + NADPH + H+ (R04440, EC 1.1.1.86). Catalysed by ketol-acid reductoisomerase: ilvC.
- Alternative to steps 2-3: (S)-2-Acetolactate => (R)-2,3-Dihydroxy-3-methylbutanoate. (R)-2,3-Dihydroxy-3-methylbutanoate + NADP+ <=> (S)-2-Acetolactate + NADPH + H+ (R04439, EC 1.1.1.86). Catalysed by ketol-acid reductoisomerase: ilvC.
4. (R)-2,3-Dihydroxy-3-methylbutanoate => 3-Methyl-2-oxobutanoic acid. (R)-2,3-Dihydroxy-3-methylbutanoate <=> 3-Methyl-2-oxobutanoic acid + H2O (R04441, EC 4.2.1.9). Catalysed by dihydroxy-acid dehydratase: ilvD (Pan265_07320).
5. 3-Methyl-2-oxobutanoic acid => L-Valine. L-Valine + 2-Oxoglutarate <=> 3-Methyl-2-oxobutanoic acid + L-Glutamate (R01214, EC 2.6.1.42). Catalysed by branched-chain amino acid aminotransferase: ilvE_1 (Pan265_00720).
6. New starting compound: 2-Oxobutanoate => (S)-2-Aceto-2-hydroxybutanoate. Pyruvate + 2-Oxobutanoate <=> (S)-2-Aceto-2-hydroxybutanoate + CO2 (R08648, EC 2.2.1.6). Catalysed by acetolactate synthase I/II/III large subunit: ilvB, budB; acetolactate synthase I/III small subunit: ilvH.
7. (S)-2-Aceto-2-hydroxybutanoate <=> (R)-3-Hydroxy-3-methyl-2-oxopentanoate (R05069, EC 1.1.1.86). Catalysed by ketol-acid reductoisomerase: ilvC.
8. (R)-3-Hydroxy-3-methyl-2-oxopentanoate <=> (R)-2,3-Dihydroxy-3-methylpentanoate. (R)-2,3-Dihydroxy-3-methylpentanoate + NADP+ <=> (R)-3-Hydroxy-3-methyl-2-oxopentanoate + NADPH + H+ (R05068, EC 1.1.1.86). Catalysed by ketol-acid reductoisomerase: ilvC.
9. (R)-2,3-Dihydroxy-3-methylpentanoate => (S)-3-Methyl-2-oxopentanoic acid. (R)-2,3-Dihydroxy-3-methylpentanoate <=> (S)-3-Methyl-2-oxopentanoic acid + H2O (R05070, EC 4.2.1.9). Catalysed by dihydroxy-acid dehydratase: ilvD.
10. (S)-3-Methyl-2-oxopentanoic acid => L-Isoleucine. L-Isoleucine + 2-Oxoglutarate <=> (S)-3-Methyl-2-oxopentanoic acid + L-Glutamate (R02199, EC 2.6.1.42). Catalysed by branched-chain amino acid aminotransferase: ilvE_1.

## Leucine biosynthesis, 2-oxoisovalerate => 2-oxoisocaproate (module M00432, complete in this genome)
1. 3-Methyl-2-oxobutanoic acid + Acetyl-CoA => alpha-Isopropylmalate. alpha-Isopropylmalate + CoA <=> Acetyl-CoA + 3-Methyl-2-oxobutanoic acid + H2O (R01213, EC 2.3.3.13). Catalysed by 2-isopropylmalate synthase: leuA_1 (Pan265_02490), leuA_2 (Pan265_07050).
2. alpha-Isopropylmalate <=> (2R,3S)-3-Isopropylmalate. alpha-Isopropylmalate <=> 2-Isopropylmaleate + H2O (R03968, EC 4.2.1.33). Catalysed by 3-isopropylmalate/(R)-2-methylmalate dehydratase large subunit: dmdA (Pan265_24660); 3-isopropylmalate/(R)-2-methylmalate dehydratase small subunit: dmdB (Pan265_10400). Then: (2R,3S)-3-Isopropylmalate <=> 2-Isopropylmaleate + H2O (R04001, EC 4.2.1.33). Catalysed by 3-isopropylmalate/(R)-2-methylmalate dehydratase large subunit: dmdA; 3-isopropylmalate/(R)-2-methylmalate dehydratase small subunit: dmdB.
3. (2R,3S)-3-Isopropylmalate => 4-Methyl-2-oxopentanoate. (2R,3S)-3-Isopropylmalate + NAD+ <=> (2S)-2-Isopropyl-3-oxosuccinate + NADH + H+ (R04426, EC 1.1.1.85). Catalysed by 3-isopropylmalate dehydrogenase: leuB (Pan265_18470). Then: 4-Methyl-2-oxopentanoate + CO2 <=> (2S)-2-Isopropyl-3-oxosuccinate (R01652). Non-enzymatic.

## Isoleucine biosynthesis, pyruvate => 2-oxobutanoate (module M00535, partly present)
1. Pyruvate => (R)-2-Methylmalate. Reaction R07399. No gene is listed for this step.
2. (R)-2-Methylmalate => 2-Methylmaleate. (R)-2-Methylmalate <=> 2-Methylmaleate + H2O (R03896, EC 4.2.1.35). Catalysed by 3-isopropylmalate/(R)-2-methylmalate dehydratase large subunit: dmdA; 3-isopropylmalate/(R)-2-methylmalate dehydratase small subunit: dmdB.
3. 2-Methylmaleate => D-erythro-3-Methylmalate. 2-Methylmaleate + H2O <=> D-erythro-3-Methylmalate (R03898, EC 4.2.1.35). Catalysed by 3-isopropylmalate/(R)-2-methylmalate dehydratase large subunit: dmdA; 3-isopropylmalate/(R)-2-methylmalate dehydratase small subunit: dmdB.
4. D-erythro-3-Methylmalate => 2-Oxobutanoate. 2-Oxobutanoate + CO2 + NADH + H+ <=> D-erythro-3-Methylmalate + NAD+ (R00994, EC 1.1.1.85). Catalysed by 3-isopropylmalate dehydrogenase: leuB.

## Further reactions
- L-Leucine <=> 4-Methyl-2-oxopentanoate. L-Leucine + 2-Oxoglutarate <=> 4-Methyl-2-oxopentanoate + L-Glutamate (R01090, EC 2.6.1.42). Catalysed by branched-chain amino acid aminotransferase: ilvE_1.

## Modules complete in this genome
- Valine/isoleucine biosynthesis, pyruvate => valine / 2-oxobutanoate => isoleucine (M00019)
- Leucine biosynthesis, 2-oxoisovalerate => 2-oxoisocaproate (M00432)
